# Coenzyme metabolism > prenylquinone biosynthesis > plastoquinone biosynthesis

Organism: Beta vulgaris subsp. vulgaris
Source: MapMan bin assignment (MapMan store resource 534)

Coenzyme metabolism > prenylquinone biosynthesis > plastoquinone biosynthesis > homogentisate solanesyltransferase (HST) (1):
bv3_068510_yysm

Coenzyme metabolism > prenylquinone biosynthesis > plastoquinone biosynthesis > MSBQ-methyltransferase (APG1) (1):
bv5_120130_jnxj

Coenzyme metabolism > prenylquinone biosynthesis > plastoquinone biosynthesis > accessory protein activities (1):
bv2_034760_pyct

Identifier: 7.8.4
Parent bin: Coenzyme metabolism > prenylquinone biosynthesis
Child terms with annotated genes: Coenzyme metabolism > prenylquinone biosynthesis > plastoquinone biosynthesis > homogentisate solanesyltransferase (HST) (1); Coenzyme metabolism > prenylquinone biosynthesis > plastoquinone biosynthesis > MSBQ-methyltransferase (APG1) (1); Coenzyme metabolism > prenylquinone biosynthesis > plastoquinone biosynthesis > accessory protein activities (1)
